Organism: Colletotrichum trifolii. Proteins placed by automatic annotation (unreviewed entries).

Sub-pathway: acetoacetate from (S)-3-hydroxy-3-methylglutaryl-CoA
Step 1 of 1: hydroxymethylglutaryl-CoA lyase (EC 4.1.3.4). Genes: liuE (CTRI78_v002469, A0A4R8RLT2)
  (3S)-3-hydroxy-3-methylglutaryl-CoA = acetoacetate + acetyl-CoA [RHEA:24404]

Pathway: (S)-3-hydroxy-3-methylglutaryl-CoA degradation (metabolic intermediate metabolism) in Colletotrichum trifolii.
